A KEGG organism pathway
Organism: Bacteroides intestinalis (Prokaryotes > Bacteria > Bacteroidota > Bacteroides)
The steps and any description are KEGG's general ones. This genome's genes are matched to them by orthology.

[Reactions]
- Digalactosylceramide => Galactosylceramide. Digalactosylceramide + H2O <=> Galactosylceramide + D-Galactose (R04019, EC 3.2.1.22). Catalysed by alpha-galactosidase: DXK01_018930, DXK01_021300, DXK01_005025, DXK01_020555, DXK01_002230.
- Sulfatide => Galactosylceramide. Sulfatide + H2O <=> Galactosylceramide + Sulfate (R04856, EC 3.1.6.8). Catalysed by arylsulfatase A: DXK01_006020.
- Glucosylceramide => N-Acylsphingosine. Glucosylceramide + H2O <=> D-Glucose + N-Acylsphingosine (R01498, EC 3.2.1.45). Catalysed by glucosylceramidase: DXK01_002460, DXK01_003940, DXK01_004450.
- Lactosylceramide => Glucosylceramide. Lactosylceramide + H2O <=> Glucosylceramide + D-Galactose (R03355, EC 3.2.1.23). Catalysed by beta-galactosidase: DXK01_020995, DXK01_021140, DXK01_000325, DXK01_003860, DXK01_004955, DXK01_004990, DXK01_019190, DXK01_003115, DXK01_003165, DXK01_020345, DXK01_020470, DXK01_008475, DXK01_003315, DXK01_017405, DXK01_001125, DXK01_004470, DXK01_005970.
- Lactosylceramide sulfate => Lactosylceramide. Lactosylceramide sulfate + H2O <=> Lactosylceramide + Sulfate (R12961, EC 3.1.6.8). Catalysed by arylsulfatase A: DXK01_006020.
- Gangliotriaosylceramide-II3 sulfate => Lactosylceramide sulfate. Gangliotriaosylceramide-II3 sulfate + H2O <=> Lactosylceramide sulfate + N-Acetyl-D-galactosamine (R12963, EC 3.2.1.52). Catalysed by hexosaminidase: DXK01_011140, DXK01_008045, DXK01_003120, DXK01_016200, DXK01_002205, DXK01_012950.
- GM4 => Galactosylceramide. Galactosylceramide + N-Acetylneuraminate <=> GM4 + H2O (R04018, EC 3.2.1.18). Catalysed by sialidase-1: DXK01_009895.
- Globoside => alpha-D-Galactosyl-(1->4)-beta-D-galactosyl-(1->4)-beta-D-glucosyl-(1<->1)-ceramide. alpha-D-Galactosyl-(1->4)-beta-D-galactosyl-(1->4)-beta-D-glucosyl-(1<->1)-ceramide + N-Acetyl-D-galactosamine <=> Globoside + H2O (R04184, EC 3.2.1.52). Catalysed by hexosaminidase: DXK01_011140, DXK01_008045, DXK01_003120, DXK01_016200, DXK01_002205, DXK01_012950.
- alpha-D-Galactosyl-(1->4)-beta-D-galactosyl-(1->4)-beta-D-glucosyl-(1<->1)-ceramide => Lactosylceramide. alpha-D-Galactosyl-(1->4)-beta-D-galactosyl-(1->4)-beta-D-glucosyl-(1<->1)-ceramide + H2O <=> D-Galactose + Lactosylceramide (R03618, EC 3.2.1.22). Catalysed by alpha-galactosidase: DXK01_018930, DXK01_021300, DXK01_005025, DXK01_020555, DXK01_002230.
- N-Acetyl-D-galactosaminyl-(N-acetylneuraminyl)-D-galactosyl-D-glucosylceramide => GM3. N-Acetyl-D-galactosaminyl-(N-acetylneuraminyl)-D-galactosyl-D-glucosylceramide + H2O <=> GM3 + N-Acetyl-D-galactosamine (R04586, EC 3.2.1.52). Catalysed by hexosaminidase: DXK01_011140, DXK01_008045, DXK01_003120, DXK01_016200, DXK01_002205, DXK01_012950.
- GM3 => Lactosylceramide. Lactosylceramide + N-Acetylneuraminate <=> GM3 + H2O (R03491, EC 3.2.1.18). Catalysed by sialidase-1: DXK01_009895.
- GA2 => Lactosylceramide. GA2 + H2O <=> Lactosylceramide + N-Acetyl-D-galactosamine (R03492, EC 3.2.1.52). Catalysed by hexosaminidase: DXK01_011140, DXK01_008045, DXK01_003120, DXK01_016200, DXK01_002205, DXK01_012950.
- D-Glucosylsphingosine => Sphingosine. D-Glucosylsphingosine + H2O <=> D-Glucose + Sphingosine (R13178, EC 3.2.1.45). Catalysed by glucosylceramidase: DXK01_002460, DXK01_003940, DXK01_004450.

Name of this pathway: Sphingolipid metabolism - Bacteroides intestinalis
KEGG pathway bis00600
Class: Metabolism > Lipid metabolism
